AMP biosynthesis via de novo pathway in Dendronalium phyllosphericum CENA369

Class: Purine metabolism. Proteins placed by automatic annotation (unreviewed entries).

Sub-pathway: AMP from IMP
Step 1 of 2: adenylosuccinate synthase (EC 6.3.4.4). Genes: purA (I8752_00370, A0A8J7I1Y9)
  IMP + L-aspartate + GTP = N(6)-(1,2-dicarboxyethyl)-AMP + GDP + phosphate + 2 H(+) [RHEA:15753]
Step 2 of 2: adenylosuccinate lyase (EC 4.3.2.2). Genes: I8752_09890 (A0A8J7I3H7)
  N(6)-(1,2-dicarboxyethyl)-AMP = fumarate + AMP [RHEA:16853]
  (2S)-2-[5-amino-1-(5-phospho-beta-D-ribosyl)imidazole-4-carboxamido]succinate = 5-amino-1-(5-phospho-beta-D-ribosyl)imidazole-4-carboxamide + fumarate [RHEA:23920]
